MapMan bin: Protein homeostasis > ubiquitin-proteasome system > ubiquitin-fold protein conjugation > Cullin-based ubiquitylation complexes > SKP1-CUL1-FBX (SCF) E3 ubiquitin ligase complexes > F-BOX substrate adaptor activities > substrate adaptor (UFO)
Species: Setaria italica
Database: MapMan bin assignment (PLAZA 5.0)
Identifier: 19.2.2.8.1.4.1
Parent bin: Protein homeostasis > ubiquitin-proteasome system > ubiquitin-fold protein conjugation > Cullin-based ubiquitylation complexes > SKP1-CUL1-FBX (SCF) E3 ubiquitin ligase complexes > F-BOX substrate adaptor activities

Genes assigned to this bin (1):
- Seita.4G185300
